Organism: Plasmodium ovale. Proteins placed by automatic annotation (unreviewed entries).

Other members. Genes: PocGH01_14028800 (POCGH01_14028800, A0A1D3U9R6)

Pathway: L-lysine degradation via saccharopine pathway (amino-acid degradation) in Plasmodium ovale.
